Organism: Esox lucius. Proteins placed by automatic annotation (unreviewed entries).

Sub-pathway: (R)-noradrenaline from dopamine
Step 1 of 1: dopamine beta-monooxygenase (EC 1.14.17.1). Genes: DBH (A0A3P8XQJ5)
  dopamine + 2 L-ascorbate + O2 = (R)-noradrenaline + 2 monodehydro-L-ascorbate radical + H2O [RHEA:19117]

Pathway: (R)-noradrenaline biosynthesis (catecholamine biosynthesis) in Esox lucius.
